Organism: Mycobacterium longobardum. Proteins placed by automatic annotation (unreviewed entries).

Sub-pathway: dUMP from dCTP
Step 1 of 1: dCTP deaminase (dUMP-forming) (EC 3.5.4.30). Genes: dcd (AWC16_19530, A0A1X1YB83)
  dCTP + 2 H2O = dUMP + NH4(+) + diphosphate [RHEA:19205]

Sub-pathway: dUMP from dCTP (dUTP route)
Step 2 of 2: dUTP diphosphatase (EC 3.6.1.23). Genes: dut (AWC16_06345, A0A1X1YP16)
  dUTP + H2O = dUMP + diphosphate + H(+) [RHEA:10248]

Pathway: dUMP biosynthesis (pyrimidine metabolism) in Mycobacterium longobardum.
